A KEGG organism pathway
Organism: Actinomyces graevenitzii (Prokaryotes > Bacteria > Actinomycetota > Actinomyces)
Genes are placed on KEGG's reference pathway by orthology. The organism may not use every step.

## Reactions
GM4 => Galactosylceramide. Galactosylceramide + N-Acetylneuraminate <=> GM4 + H2O (R04018, EC 3.2.1.18). Catalysed by sialidase-1: M3I41_00180.
GM3 => Lactosylceramide. Lactosylceramide + N-Acetylneuraminate <=> GM3 + H2O (R03491, EC 3.2.1.18). Catalysed by sialidase-1: M3I41_00180.

This pathway is Sphingolipid metabolism - Actinomyces graevenitzii.
KEGG pathway agh00600
Class: Metabolism > Lipid metabolism
